Organism: Podilymbus podiceps. Proteins placed by automatic annotation (unreviewed entries).

Sub-pathway: myo-inositol from D-glucose 6-phosphate
Step 1 of 2: inositol-3-phosphate synthase (EC 5.5.1.4). Genes: Isyna1a (PODPOD_R14969, A0A7L0T7W6)
  D-glucose 6-phosphate = 1D-myo-inositol 3-phosphate [RHEA:10716]
Step 2 of 2: inositol-phosphate phosphatase (EC 3.1.3.25). Genes: Impa2 (PODPOD_R10632, A0A7L0SJU0)
  a myo-inositol phosphate + H2O = myo-inositol + phosphate [RHEA:24056]

Not placed at a step:
Other members. Genes: Impa1 (PODPOD_R10922, A0A7L0T1R7)

Pathway: myo-inositol biosynthesis (polyol metabolism) in Podilymbus podiceps.
